AMP biosynthesis via salvage pathway in Mycobacterium paraffinicum

Class: Purine metabolism. Proteins placed by automatic annotation (unreviewed entries).

Sub-pathway: AMP from ADP
Step 1 of 1: adenylate kinase (EC 2.7.4.3). Genes: adk (BRW65_24915, A0A1Q4HMU1)
  AMP + ATP = 2 ADP [RHEA:12973]

Sub-pathway: AMP from adenine
Step 1 of 1: adenine phosphoribosyltransferase (EC 2.4.2.7). Genes: apt (BRW65_29800, A0A1Q4H7G8)
  AMP + diphosphate = 5-phospho-alpha-D-ribose 1-diphosphate + adenine [RHEA:16609]
